One subsystem of AGORA2 Enterococcus faecium ERR2221317, a genome-scale metabolic model of Enterococcus faecium ERR2221317, version 2.01: 4 reactions and 4 genes.

reaction | equation | compartment | EC | gene rule | PMID
Adenine Phosphoribosyltransferase | Adenine + 5-Phospho-alpha-D-ribose 1-diphosphate => AMP + Diphosphate | cytosol | 2.4.2.7, 2.4.2.8 | ERR2221317.contigs.RAST.CDS.2309 | -
Guanine Phosphoribosyltransferase | Guanine + 5-Phospho-alpha-D-ribose 1-diphosphate => GMP + Diphosphate | cytosol | 2.4.2.22, 2.4.2.7, 2.4.2.8 | ERR2221317.contigs.RAST.CDS.1125 | -
Hypoxanthine Phosphoribosyltransferase (Hypoxanthine) | Hypoxanthine + 5-Phospho-alpha-D-ribose 1-diphosphate => IMP + Diphosphate | cytosol | 2.4.2.8 | ERR2221317.contigs.RAST.CDS.1125 | -
uracil phosphoribosyltransferase | 5-Phospho-alpha-D-ribose 1-diphosphate + uracil => Diphosphate + UMP | cytosol | 2.4.2.9 | (ERR2221317.contigs.RAST.CDS.2265 or ERR2221317.contigs.RAST.CDS.854) and ERR2221317.contigs.RAST.CDS.2265 | -

Subsystem: Nucleotide salvage pathway